Glycolate biosynthesis in Pandoraea captiosa

Class: Organic acid metabolism. Proteins placed by automatic annotation (unreviewed entries).

Sub-pathway: glycolate from 2-phosphoglycolate
Step 1 of 1: phosphoglycolate phosphatase (EC 3.1.3.18). Genes: PCA31118_04472 (A0A5E5AMF2)
  2-phosphoglycolate + H2O = glycolate + phosphate [RHEA:14369]
